Organism: Camelina sativa
Source: PlantRegMap
Method: promoter motif matches that lie in conserved elements or pass the FunTFBS conservation filter

Targets with a functional binding site (FunTFBS) (1637):
Csa17g026860, Csa09g011260, Csa20g071400, Csa03g020170, Csa13g002720, Csa07g062710, Csa01g030390, Csa05g002430, Csa14g064660, Csa11g101400, Csa09g071130, Csa10g028440, Csa12g053780, Csa06g024700, Csa20g003720, Csa20g057450, Csa12g016290, Csa11g091900, Csa14g032470, Csa11g016680, Csa10g009820, Csa17g094560, Csa09g084830, Csa19g021660, Csa08g053100,
Csa20g021940, Csa07g062640, Csa04g036130, Csa01g012510, Csa07g032480, Csa10g012940, NATA1, Csa19g006960, Csa10g050350, Csa12g026620, Csa14g022000, Csa17g090450, Csa10g033050, Csa15g008650, Csa16g051000, Csa01g044440, Csa07g004730, Csa15g002480, Csa17g006860, Csa10g017210, Csa13g025150, Csa02g075680, Csa11g104630, Csa09g096020, Csa03g018610,
Csa11g006360, Csa04g056210, Csa03g032370, Csa01g008070, Csa11g092670, Csa10g021870, Csa06g026200, Csa07g060110, Csa20g067100, Csa05g034530, Csa10g009730, Csa10g030040, Csa20g002880, Csa17g019210, Csa14g015030, Csa09g052970, Csa08g006790, Csa15g071510, Csa07g008780, Csa09g065850, Csa13g012150, Csa09g078470, Csa06g006090, Csa07g046800, Csa09g062330,
Csa07g002880, Csa13g025800, Csa06g037900, Csa08g053660, Csa11g102800, Csa04g049750, Csa01g044950, Csa11g006990, Csa05g014260, Csa10g007860, Csa11g073920, Csa11g082610, Csa07g034450, Csa03g019710, Csa11g018390, Csa19g025370, Csa02g075530, Csa17g080590, Csa08g015460, Csa01g009520, Csa02g026430, Csa11g018140, Csa06g052280, Csa06g025820, Csa14g017020,
Csa06g031100, Csa13g020330, Csa13g007360, Csa15g011140, Csa11g088320, Csa12g046780, Csa13g027820, Csa15g014810, Csa10g031500, Csa16g015710, Csa17g012260, Csa07g046640, Csa20g015320, Csa04g053250, Csa20g055770, Csa01g008060, Csa04g055180, Csa12g053650, Csa13g055900, Csa07g050680, Csa11g013280, Csa02g073080, Csa16g055170, Csa19g027310, Csa03g004750,
Csa05g011410, Csa03g022890, Csa11g084540, Csa12g018030, Csa15g024880, Csa19g018850, Csa13g002670, Csa18g027120, Csa08g055900, Csa02g062810, Csa04g011880, Csa19g026230, Csa01g013500, Csa09g086770, Csa12g023500, Csa15g023110, Csa08g022850, Csa11g081170, Csa01g006360, Csa08g061710, Csa12g022400, Csa20g035860, Csa11g053380, Csa07g013610, Csa01g012160,
Csa11g019160, Csa17g001720, Csa18g034310, Csa07g033830, Csa17g003920, Csa13g022000, Csa12g069770, Csa12g004660, Csa11g076990, Csa06g006440, Csa08g001060, Csa13g041610, Csa18g009240, Csa17g097110, Csa07g059560, Csa16g046100, Csa02g072500, Csa05g014850, Csa14g036790, Csa12g017120, Csa18g040650, Csa20g066950, Csa16g057180, Csa04g053510, Csa07g010560,
Csa07g048490, Csa09g007170, Csa13g008190, Csa17g025760, Csa11g101250, Csa14g002780, Csa05g095530, Csa11g092460, Csa01g024100, Csa05g066160, Csa17g016950, Csa01g014160, Csa06g049340, Csa15g006270, Csa02g024560, Csa16g041510, Csa01g028190, Csa06g033220, Csa15g024490, Csa05g023030, Csa07g038740, Csa17g073130, Csa02g062820, Csa14g043400, Csa15g002450,
Csa11g085740, Csa03g015750, Csa14g043180, Csa04g035830, Csa01g025370, Csa17g080580, Csa08g006060, Csa16g050450, Csa14g031790, Csa07g046700, Csa03g010230, Csa05g012320, Csa09g068920, Csa10g014750, Csa01g030650, Csa09g064190, Csa05g013550, Csa14g045530, Csa02g071270, Csa12g051650, Csa10g033060, Csa03g012210, Csa01g010640, Csa03g023800, Csa14g016810,
Csa01g005830, Csa17g022670, Csa11g020350, Csa06g026710, Csa04g008430, Csa05g086100, Csa04g049680, Csa13g001810, Csa15g085710, Csa08g008650, Csa13g025790, Csa08g006880, Csa12g031930, Csa19g035470, Csa10g008150, Csa20g078270, Csa15g045780, Csa17g018330, Csa08g059090, Csa12g042460, Csa15g078010, Csa18g009780, Csa14g020820, Csa09g078950, Csa19g007920,
Csa15g006260, Csa09g095230, Csa12g025460, Csa13g054030, Csa10g040740, Csa08g028290, Csa11g014410, Csa08g024150, Csa14g026830, Csa12g025700, Csa09g064200, Csa17g028400, Csa00621s040, Csa05g080000, Csa06g034380, Csa20g057110, Csa10g011340, Csa05g007030, Csa11g033410, Csa17g010240, Csa18g021930, Csa11g014120, Csa11g082620, Csa08g049210, Csa11g104880,
Csa04g066030, Csa07g004460, Csa02g059020, Csa11g088830, Csa08g011600, Csa07g063730, Csa19g036530, Csa16g050360, Csa13g022740, Csa07g053380, Csa13g047490, Csa10g009720, Csa08g060460, Csa09g052690, Csa12g069690, Csa07g052490, Csa20g018720, Csa16g055130, Csa10g046660, Csa14g025330, Csa13g006980, Csa20g055840, Csa06g019600, Csa19g036820, Csa01g036470,
Csa01g030660, Csa17g011830, Csa13g002690, Csa10g032590, Csa03g053790, Csa18g024640, Csa08g017590, Csa03g024370, Csa10g025180, Csa11g091060, Csa15g003750, Csa16g009320, Csa14g008050, Csa17g041980, Csa04g036250, Csa15g006820, Csa10g012370, Csa07g011460, Csa04g042920, Csa11g074060, Csa07g053350, Csa15g077990, Csa04g041870, Csa07g038080, Csa15g050290,
Csa19g052230, Csa11g103680, Csa18g023800, Csa06g043060, Csa20g017930, Csa17g012340, Csa04g047720, Csa18g020350, SWI1, Csa15g006220, Csa09g051470, Csa17g008180, Csa14g026840, Csa11g078700, Csa02g075770, Csa08g054320, Csa06g002420, Csa15g005760, Csa06g001210, Csa01g002680, Csa04g054760, Csa20g024020, Csa06g050510, Csa12g030140, Csa08g023380,
Csa05g015130, Csa07g047810, Csa12g012970, Csa15g002470, Csa09g004620, Csa01g022380, Csa20g018630, Csa05g002070, Csa01g022970, Csa03g034040, Csa09g078520, Csa05g041180, Csa15g013970, Csa11g104050, Csa07g065870, Csa08g017850, Csa06g047700, Csa02g067530, Csa01g024640, Csa01g024380, Csa08g058810, Csa14g011810, Csa07g001810, Csa20g008140, Csa14g035150,
Csa17g016790, Csa07g061470, Csa07g002670, Csa11g065340, Csa14g020510, Csa02g006130, Csa12g036780, Csa16g032030, Csa09g058790, Csa18g037010, Csa03g015380, Csa14g001180, Csa04g011960, Csa04g049670, Csa19g005350, Csa17g003690, Csa20g034710, Csa09g051850, Csa17g035240, Csa02g067910, Csa06g038580, Csa03g055410, Csa12g028040, Csa08g010990, Csa15g026450,
Csa12g079550, Csa18g040240, Csa01g012520, Csa15g024230, Csa02g008000, Csa17g094090, Csa16g049820, Csa05g038150, Csa08g058800, Csa16g037710, Csa16g044160, Csa19g005850, Csa07g064130, Csa11g092760, Csa06g020790, Csa10g002790, Csa19g010820, Csa17g045960, Csa14g003070, Csa17g023780, Csa04g035440, Csa03g021510, Csa17g026850, Csa19g046610, Csa12g022640,
Csa07g011820, Csa18g034730, Csa15g015190, Csa01g010370, Csa16g002870, Csa16g012130, Csa08g039140, Csa03g023510, Csa18g025090, Csa14g064390, Csa14g025230, Csa04g046260, Csa07g015150, Csa11g032620, Csa08g055090, Csa03g020940, Csa08g037430, Csa20g011890, Csa01g031330, Csa16g043080, Csa01g020860, Csa14g018910, Csa10g028130, Csa02g062860, Csa08g050410,
Csa11g002860, Csa08g015330, Csa10g009830, Csa09g009790, Csa04g042980, Csa10g018790, Csa05g016610, Csa07g052320, Csa16g016720, Csa14g054810, Csa10g038580, Csa20g008240, Csa03g037690, Csa14g018790, Csa17g007880, Csa10g017230, Csa19g007290, Csa20g018710, Csa04g011450, Csa12g002280, Csa15g050300, Csa12g081550, Csa15g034730, Csa06g026370, Csa11g019380,
Csa04g002420, Csa19g013170, Csa10g023320, Csa13g002140, Csa19g026310, Csa07g015170, Csa00441s190, Csa17g034640, Csa04g061880, Csa13g002700, Csa20g032560, Csa09g087340, Csa08g061780, Csa07g062220, Csa03g055470, Csa02g032380, Csa18g042400, Csa11g067980, Csa14g060470, Csa09g087350, Csa11g012200, Csa16g001590, Csa11g005910, Csa08g049010, Csa16g037770,
Csa06g021500, Csa10g011350, Csa02g011170, Csa09g086570, Csa09g081490, Csa16g030720, Csa06g029090, Csa18g024480, Csa13g021060, Csa02g073070, Csa14g038170, Csa19g001460, Csa16g007720, Csa12g026610, Csa20g008330, Csa10g013450, Csa04g066520, Csa04g002300, Csa06g031290, Csa15g031660, Csa19g016040, Csa07g061180, Csa07g001220, Csa16g002990, Csa05g079490,
Csa13g010640, Csa19g031610, Csa20g018640, Csa07g039850, Csa12g057050, Csa15g006620, Csa11g017880, Csa12g063270, Csa09g084390, Csa12g074770, Csa01g001050, Csa00666s050, Csa16g003990, Csa17g007520, Csa10g016400, Csa19g010760, Csa17g060950, Csa14g069220, Csa17g050230, Csa13g006190, Csa03g021480, Csa11g084630, Csa09g086560, Csa04g044600, Csa06g028590,
Csa08g013760, Csa02g020380, Csa10g008880, Csa17g008170, Csa08g053670, Csa05g095170, Csa11g001590, Csa11g093850, Csa03g019350, Csa03g006360, Csa20g020980, Csa17g006870, Csa02g064090, Csa09g040950, Csa14g016020, Csa03g058410, Csa03g028780, Csa15g056810, Csa20g026870, Csa16g035420, Csa04g046840, Csa17g005330, Csa14g069150, Csa02g004690, Csa10g011510,
Csa12g039270, Csa06g027160, Csa14g017950, Csa17g093700, Csa18g034490, Csa10g001280, Csa17g073240, Csa09g080830, Csa18g010780, Csa10g039890, Csa07g005090, Csa05g095750, Csa11g102370, Csa02g055830, Csa07g053100, Csa11g041240, Csa11g083620, Csa01g008820, Csa07g050220, Csa09g075240, Csa11g102390, Csa11g091910, Csa18g031400, Csa20g015860, Csa06g052120,
Csa09g094980, Csa08g010810, Csa11g100380, Csa08g006570, Csa12g023490, Csa19g013300, Csa07g046760, Csa15g006020, Csa11g023700, Csa17g011670, Csa08g034500, Csa19g012200, Csa18g021940, Csa12g026090, Csa02g024610, Csa10g002930, Csa11g013690, Csa04g049060, Csa20g024430, Csa14g016030, Csa16g008590, Csa13g030410, Csa19g036400, Csa15g024870, Csa15g016700,
Csa16g041550, Csa01g021080, Csa09g052990, Csa06g041280, Csa19g054290, Csa04g049760, Csa14g001170, Csa12g025750, Csa19g058080, Csa11g094810, Csa09g042620, Csa13g010180, Csa14g028090, Csa10g008630, Csa07g051840, Csa13g053870, Csa09g022880, Csa13g009240, Csa12g042690, Csa14g033970, Csa03g011400, Csa02g076690, Csa15g017640, Csa11g010740, Csa13g008110,
Csa02g075130, Csa19g040950, Csa17g043600, Csa05g013990, Csa17g025770, Csa03g017790, Csa13g052980, Csa01g004770, Csa12g006310, Csa07g052540, Csa00566s200, Csa06g018470, Csa14g042840, Csa19g010750, Csa17g025920, Csa13g020610, Csa15g011300, Csa19g004730, Csa11g020510, Csa07g035800, Csa11g033420, Csa06g033290, Csa05g005540, Csa18g030420, Csa12g033930,
Csa11g102310, Csa01g012980, Csa18g025630, Csa01g041550, Csa02g002170, Csa09g003060, Csa17g023410, Csa14g038160, Csa12g036770, Csa01g021190, Csa01g024110, Csa20g006640, Csa13g053910, Csa18g031690, Csa16g039220, Csa18g016050, Csa05g086390, Csa12g029400, Csa07g003420, Csa08g008730, Csa12g017410, Csa19g043600, Csa16g030730, Csa07g008610, Csa06g054510,
Csa07g043030, Csa09g095320, Csa04g011000, Csa16g057070, Csa17g042180, Csa06g043590, Csa17g019230, Csa06g002230, Csa18g037000, Csa03g051350, Csa11g018810, Csa17g021260, Csa04g040250, Csa09g097430, Csa14g020730, Csa18g030640, Csa07g057070, Csa12g051630, Csa06g047780, Csa03g032390, Csa17g069390, Csa11g003940, Csa09g068780, Csa16g030440, Csa09g005260,
Csa02g057820, Csa09g059170, Csa16g016500, Csa15g055360, Csa01g030480, Csa15g015200, Csa01g034870, Csa17g021140, Csa05g005520, Csa18g036970, Csa14g042540, Csa03g011670, Csa09g079540, Csa19g005150, Csa20g070080, Csa11g006940, Csa15g055690, Csa04g049140, Csa01g044830, Csa20g048800, Csa14g014510, Csa04g062580, Csa05g021680, Csa05g021380, Csa15g009510,
Csa13g014140, Csa05g092090, Csa10g022240, Csa16g007270, Csa01g020660, Csa13g010650, Csa07g060390, Csa01g035770, SCPL43, Csa12g009610, Csa03g024830, Csa19g029030, Csa12g009430, Csa03g037490, Csa03g017590, Csa06g026500, Csa02g071750, Csa03g016850, WRKY3, Csa13g016560, Csa17g018340, Csa05g018470, Csa05g002250, Csa06g030220, Csa09g084000,
Csa20g011880, Csa11g103150, Csa11g008910, Csa08g029970, Csa13g021380, Csa12g042340, Csa16g006650, Csa07g037300, Csa04g062010, Csa11g085750, Csa10g003510, Csa09g086730, Csa16g016700, Csa17g025930, Csa12g009580, Csa16g046830, Csa09g071280, Csa05g044650, Csa15g012620, Csa10g033500, Csa12g028060, Csa03g062190, Csa11g053370, Csa07g061460, Csa02g032220,
Csa14g025320, Csa17g030670, Csa01g018800, Csa16g039230, Csa11g032400, Csa14g020830, Csa02g075540, Csa09g095240, Csa04g002340, Csa15g023890, Csa20g032640, Csa16g043500, Csa09g095970, Csa16g034730, Csa03g046770, Csa01g017700, Csa17g060940, Csa10g009400, Csa02g071260, Csa10g012930, Csa19g013230, Csa11g102600, Csa08g059290, Csa04g028760, Csa03g027570,
Csa10g020010, Csa02g004520, Csa10g007240, Csa05g035030, Csa11g087300, Csa04g002000, Csa16g041520, Csa05g095190, Csa14g021380, Csa04g061820, Csa02g075030, Csa07g054420, Csa04g028540, Csa01g010990, Csa02g033440, Csa14g024810, Csa14g055450, Csa14g020400, Csa14g007990, Csa12g003770, Csa07g016720, Csa15g006500, Csa01g039910, Csa16g050640, Csa17g094490,
Csa16g034550, Csa20g008250, Csa13g016220, Csa20g042720, Csa10g004480, Csa08g040330, Csa19g015570, Csa19g056430, Csa15g001750, Csa03g004350, Csa09g092260, Csa10g016620, Csa07g052090, Csa04g053970, Csa12g017910, Csa06g024230, Csa04g044660, Csa14g025690, Csa03g038350, Csa07g046790, Csa16g043740, Csa20g018650, Csa07g038840, Csa05g043150, Csa15g079610,
Csa03g033860, Csa01g043840, Csa03g031020, Csa12g010150, Csa05g003870, Csa09g051860, Csa04g043100, Csa17g055780, Csa09g056820, Csa06g002780, Csa03g031880, Csa01g024050, Csa11g066490, Csa11g018090, Csa18g033510, Csa20g021360, Csa15g024290, Csa09g084340, Csa12g008130, Csa04g011440, Csa08g049800, Csa16g034460, Csa01g001470, Csa13g019260, Csa03g039330,
Csa20g057100, Csa18g031570, Csa01g032260, Csa06g020320, Csa03g006240, Csa03g026330, Csa03g059170, Csa05g002130, Csa19g024810, Csa16g037820, Csa16g043490, Csa07g065860, Csa07g052500, Csa10g009410, Csa11g070320, Csa17g095820, Csa01g007080, Csa18g029580, Csa17g094050, Csa14g059100, Csa09g050300, Csa08g047250, Csa03g004480, Csa11g037020, Csa13g007680,
Csa07g011510, Csa04g063330, Csa20g006750, Csa03g002800, Csa15g011080, Csa14g060480, Csa02g057890, Csa10g017370, Csa02g044560, Csa11g104840, Csa01g004870, Csa07g047650, Csa20g002070, Csa14g051430, Csa12g008690, Csa12g051960, Csa14g036250, Csa18g025100, Csa19g043650, Csa05g052450, Csa13g002710, Csa19g016640, Csa04g002950, Csa16g001830, Csa01g015970,
Csa20g081150, Csa11g001010, Csa06g043960, Csa13g016230, Csa11g014640, Csa10g031930, Csa05g086090, Csa11g100190, Csa19g036510, Csa16g001820, Csa16g012470, Csa08g001080, Csa08g028120, Csa11g010670, Csa05g003520, Csa11g019370, Csa08g010040, Csa19g025290, Csa08g011950, Csa10g016370, Csa09g097010, Csa14g020550, Csa17g045880, Csa01g016300, Csa00609s010,
Csa17g025580, Csa19g028290, Csa16g012450, Csa07g038260, Csa03g036260, Csa02g071240, Csa01g010630, Csa04g067650, Csa11g085280, Csa01g041410, Csa15g058700, Csa14g036570, Csa14g016040, Csa05g026790, Csa09g067610, Csa03g036250, Csa16g050790, Csa17g024480, Csa06g008880, Csa15g060810, Csa17g069250, Csa02g043080, Csa19g016710, Csa05g081420, Csa02g001120,
Csa20g019250, Csa03g027620, Csa16g028980, Csa06g050520, Csa01g044530, Csa15g011130, Csa01g031830, Csa05g076250, Csa13g002750, Csa04g034840, Csa11g088380, Csa19g013710, Csa05g035470, Csa15g078070, Csa11g018750, Csa08g024240, Csa15g001080, Csa04g029860, Csa08g008470, Csa15g064540, Csa02g072410, Csa11g030680, Csa17g021590, Csa20g011920, Csa16g008340,
Csa02g076710, Csa08g059100, Csa19g015560, Csa17g055770, Csa14g006160, Csa09g094370, Csa20g020890, Csa04g009400, Csa20g077540, Csa04g036820, Csa13g006420, Csa06g031060, Csa01g001090, Csa04g051190, Csa15g020340, Csa16g042290, Csa09g011280, Csa13g025740, Csa07g012640, Csa17g084460, Csa16g049650, Csa14g027440, Csa20g055930, Csa03g027560, Csa14g038390,
Csa13g013980, Csa05g034540, Csa09g091740, Csa16g055460, Csa03g015020, Csa12g006320, Csa11g001560, Csa06g024520, Csa16g043840, Csa12g003760, Csa12g046790, Csa16g050750, Csa20g038990, Csa04g047710, Csa15g010770, Csa16g032860, Csa01g022770, Csa05g032100, Csa02g069890, Csa04g019710, Csa08g060060, Csa06g021510, Csa08g054140, Csa19g057980, Csa17g080350,
Csa04g002320, Csa07g057260, Csa09g095260, Csa19g050750, Csa13g020590, Csa01g043850, Csa12g069750, Csa17g016330, Csa05g083510, Csa05g018540, Csa11g034310, Csa15g021660, Csa20g006650, Csa09g069760, Csa16g056010, Csa06g025180, Csa08g005150, Csa03g021850, Csa13g002740, Csa15g063210, Csa17g051580, Csa01g011620, Csa05g038280, Csa16g015220, Csa12g077850,
Csa03g004820, Csa05g017180, Csa07g007860, Csa03g029840, Csa13g050640, Csa13g041540, Csa15g076840, Csa03g061330, Csa09g051150, Csa03g028450, Csa09g072650, Csa05g006250, Csa17g095830, Csa15g001090, Csa07g054160, Csa14g020130, Csa08g008460, Csa07g036050, Csa03g061060, Csa06g053420, Csa16g040410, Csa01g013790, Csa02g045390, Csa08g006900, Csa01g040090,
Csa20g055760, Csa19g011330, Csa14g026160, Csa13g007660, Csa14g042440, Csa11g018150, Csa10g044680, Csa05g071960, Csa06g016810, Csa15g001740, Csa11g071860, Csa02g033670, Csa20g071410, Csa06g002920, Csa07g003870, Csa15g052690, Csa16g035430, Csa16g030410, Csa08g014930, Csa20g008420, Csa06g044820, Csa19g011210, Csa20g021530, Csa12g061720, Csa19g026330,
Csa13g028690, Csa16g044780, Csa15g074340, Csa13g017670, Csa08g061800, Csa20g035920, Csa11g037000, Csa19g014110, Csa16g002470, Csa09g071200, Csa07g058420, Csa12g055390, Csa17g003950, Csa10g026710, Csa04g054480, Csa04g045140, Csa14g032720, Csa05g007110, Csa07g001760, Csa04g034850, Csa09g084790, Csa11g051190, Csa14g017970, Csa05g044320, Csa02g064390,
Csa13g007890, Csa04g028550, Csa05g030530, Csa12g049690, Csa20g005250, Csa17g034850, Csa09g061080, Csa16g004410, Csa11g051180, Csa12g009280, Csa02g026880, Csa11g087640, Csa17g022300, Csa04g060940, Csa02g037210, Csa14g004520, Csa18g036470, Csa11g084520, Csa01g020360, Csa10g009940, Csa07g060080, Csa13g036320, Csa10g013010, Csa11g041250, Csa08g061790,
Csa17g026360, Csa11g005030, Csa18g031630, Csa12g063260, Csa13g035020, Csa01g010510, Csa10g017360, Csa19g028960, Csa02g035560, Csa17g034610, Csa13g041480, Csa09g009800, Csa11g053260, Csa20g024010, Csa04g038780, Csa02g058220, Csa03g029300, Csa06g033300, Csa11g043050, Csa19g023020, Csa01g021730, Csa03g055690, Csa12g048430, Csa13g010490, Csa14g049260,
Csa20g031750, Csa03g036910, Csa12g025000, Csa15g026550, Csa10g026720, Csa06g049550, Csa01g030970, Csa13g012210, Csa03g005620, Csa18g041970, Csa19g039880, Csa02g074000, Csa08g015130, Csa05g018090, Csa02g072650, Csa08g001070, Csa20g051570, Csa14g015800, Csa17g064780, Csa07g017500, Csa11g070680, Csa19g025920, Csa07g033000, Csa04g066200, Csa11g015940,
Csa06g051080, Csa13g028260, Csa08g023090, Csa01g030670, Csa10g008550, Csa16g044770, Csa09g050030, Csa11g017430, Csa06g031230, Csa07g048480, Csa02g051280, Csa11g041260, Csa02g062390, Csa10g039900, Csa20g076180, Csa15g011290, Csa16g018280, Csa04g044040, Csa19g057880, Csa05g073630, Csa16g052680, Csa20g076070, Csa16g047350, Csa10g027190, Csa16g008750,
Csa15g014190, Csa04g023850, Csa10g029170, Csa16g023510, Csa19g020610, Csa09g072660, Csa19g036300, Csa11g100200, Csa06g043580, Csa04g002260, Csa16g043730, Csa18g039910, Csa19g039300, Csa13g010480, Csa19g016880, Csa06g053250, Csa11g030690, Csa16g041360, Csa11g012210, Csa04g066160, Csa06g027250, Csa13g019120, Csa16g026930, Csa11g100410, Csa01g001060,
Csa09g009870, Csa05g014610, Csa11g081180, Csa08g058320, Csa14g009670, Csa06g047810, Csa16g044150, Csa01g010900, Csa15g011060, Csa08g001620, Csa05g013160, Csa07g050210, Csa11g014320, Csa12g043040, Csa18g030160, Csa06g037530, Csa13g002220, Csa00621s050, Csa11g088570, Csa10g042720, Csa17g019050, Csa06g030620, Csa10g049700, Csa07g015950, Csa08g053680,
Csa11g035270, Csa08g037360, Csa13g015880, Csa11g101410, Csa15g005600, Csa09g088100, Csa07g007970, Csa04g053080, Csa13g020340, Csa03g009990, Csa03g022150, Csa04g033980, Csa07g037550, Csa10g021860, Csa10g023100, Csa16g001760, Csa11g090740, Csa09g080270, Csa20g057540, Csa00506s190, Csa18g023440, Csa12g011470, Csa20g034680, Csa19g006190, Csa16g018930,
Csa08g050540, Csa14g042850, Csa19g003150, Csa17g028390, Csa10g011680, Csa11g008930, Csa07g012530, Csa05g012620, Csa19g015150, Csa01g015740, Csa02g071740, Csa07g060090, Csa03g037180, Csa08g060360, Csa01g041530, Csa04g030810, Csa10g040370, Csa13g019130, Csa08g002470, Csa12g034310, Csa14g004540, Csa06g047310, Csa19g049340, Csa08g013970, Csa13g019030,
Csa18g031390, Csa08g054540, Csa15g077950, Csa15g016620, Csa13g010150, Csa17g053060, Csa02g068110, Csa09g005270, Csa17g012650, Csa16g036160, Csa08g003150, Csa06g016750, Csa06g038530, Csa20g008230, Csa04g060980, Csa12g001790, Csa18g033520, Csa11g018790, Csa16g050720, Csa13g047810, Csa03g029230, Csa02g002340, Csa19g002560, Csa17g034140, Csa13g010110,
Csa19g012830, Csa01g032310, Csa05g089810, Csa19g013310, Csa15g016630, Csa20g011540, Csa02g068610, Csa09g075440, Csa14g025410, Csa12g043050, Csa07g050720, Csa03g017480, Csa04g063690, Csa11g004980, Csa20g008600, Csa13g011270, Csa16g041670, Csa18g039380, Csa02g075480, Csa05g085180, Csa05g003050, Csa13g029130, Csa04g038080, Csa11g064880, Csa03g053800,
Csa16g009290, Csa19g029020, Csa17g053050, Csa11g089450, Csa04g061050, Csa04g059360, Csa01g006910, Csa07g004440, Csa16g017240, Csa16g055180, Csa10g019470, Csa13g002730, Csa14g030850, Csa07g059250, Csa09g062320, Csa05g013000, Csa06g038550, Csa16g051030, Csa02g057600, Csa10g042630, Csa12g016120, Csa07g039110, Csa01g015820, Csa11g008640, Csa05g004300,
Csa05g014600, Csa16g030780, Csa16g003410, Csa13g025750, Csa10g004410, Csa01g038430, Csa07g051830, Csa05g003860, Csa03g060850, Csa14g055120, Csa20g038180, Csa01g041540, Csa16g047690, Csa08g014470, Csa19g031360, Csa09g059950, Csa09g071710, Csa17g002240, Csa16g050730, Csa01g030490, Csa13g014130, Csa19g029320, Csa06g006280, Csa17g071620, Csa04g055190,
Csa02g072080, Csa14g055110, Csa06g037520, Csa20g076140, Csa20g006920, Csa16g034640, Csa17g021120, Csa13g012020, Csa05g007100, Csa04g028900, Csa03g019460, Csa15g006510, Csa18g038710, Csa19g015170, Csa06g007370, Csa11g059350, Csa20g011900, Csa06g028480, Csa10g009660, Csa14g007940, Csa17g019220, Csa08g028280, Csa13g003700, Csa01g012920, Csa17g017280,
Csa19g013560, Csa05g014690, Csa16g014310, Csa07g051740, Csa09g084350, Csa03g028370, Csa16g043070, Csa04g065810, Csa12g013510, Csa09g050050, Csa04g052500, Csa16g036580, Csa10g007130, Csa03g016840, Csa08g005810, Csa01g013870, Csa09g059320, Csa02g001940, Csa05g011840, Csa05g012130, Csa04g012260, Csa07g052080, Csa11g016640, Csa11g074710, Csa00441s200,
Csa06g043230, Csa13g013970, Csa20g011500, Csa02g026590, Csa17g040790, Csa09g090400, Csa02g074140, Csa01g001100, Csa06g012630, Csa06g016760, Csa16g003570, Csa20g015870, Csa05g089520, Csa08g023390, Csa00474s050, Csa12g053770, Csa18g018810, Csa19g015580, Csa06g053590, Csa19g020420, Csa04g054490, Csa15g075560, Csa04g019730, Csa14g055800, Csa17g071540,
Csa16g007280, Csa11g058810, Csa05g094370, Csa11g011510, Csa05g016240, Csa15g014200, Csa13g015870, Csa09g078020, Csa14g044250, Csa13g026160, Csa04g016720, Csa15g020990, Csa10g001270, Csa07g062630, Csa18g034340, Csa20g033090, Csa13g048480, Csa04g030920, Csa03g034720, Csa07g060150, Csa13g017260, Csa15g010100, Csa11g103320, Csa17g067000, Csa17g021430,
Csa08g056270, Csa02g075870, Csa17g020370, Csa07g016820, Csa03g050840, Csa01g019080, Csa03g048600, Csa20g002860, Csa12g083780, Csa19g011530, Csa08g006970, Csa03g055100, Csa05g017340, Csa14g055350, Csa12g008050, Csa07g001800, Csa17g005230, Csa10g049550, Csa02g074340, Csa11g019400, Csa10g007440, Csa06g028790, Csa08g058600, Csa01g016420, Csa19g024600,
Csa14g004690, Csa15g063200, Csa07g043090, Csa14g043390, Csa15g018980, Csa06g041270, Csa18g028820, Csa13g021190, Csa03g014480, Csa05g085820, Csa03g030810, Csa06g028350, Csa10g006730, Csa04g034430, Csa11g103700, Csa07g008870, Csa15g012520, Csa20g052760, Csa14g004680, Csa03g014640, Csa11g015950, Csa03g023790, Csa18g005510, Csa08g052930, Csa05g089250,
Csa14g008030, Csa13g053940, Csa02g062100, Csa04g040720, Csa14g030860, Csa14g014000, Csa16g002210, Csa19g017220, Csa12g013520, Csa11g006980, Csa09g087510, Csa05g014170

Regulon: Csa18g034940 targets
